OGLUM07G06400 targets (part 4 of 7)
Oryza glumaepatula, PlantRegMap

Method: promoter scan with the factor's binding motif, no further support

Genes with the motif in their promoter, continued:
OGLUM01G48350, OGLUM05G05200, OGLUM09G04970, OGLUM03G18380, OGLUM04G11760, OGLUM02G06190, OGLUM07G26160, OGLUM04G26740, OGLUM05G27210, OGLUM05G01640, OGLUM05G29440, OGLUM12G06960, OGLUM06G02490, OGLUM01G12030, OGLUM06G06160, OGLUM11G17870, OGLUM06G22790, OGLUM07G27190, OGLUM07G25770, OGLUM12G04470, OGLUM05G01830, OGLUM07G06820, OGLUM09G08320, OGLUM01G11340, OGLUM02G02160,
OGLUM06G05570, OGLUM06G04080, OGLUM01G42470, OGLUM05G07460, OGLUM08G01930, OGLUM04G00580, OGLUM07G18270, OGLUM10G18510, OGLUM10G02980, OGLUM11G07600, OGLUM01G04750, OGLUM08G19020, OGLUM11G11370, OGLUM07G17460, OGLUM04G02190, OGLUM02G26480, OGLUM10G07610, OGLUM02G21880, OGLUM02G09440, OGLUM02G32550, OGLUM03G06730, OGLUM07G06550, OGLUM11G20210, OGLUM01G03360, OGLUM01G32010,
OGLUM03G17710, OGLUM06G23190, OGLUM04G26060, OGLUM12G06370, EPlOGLuG00000002184, OGLUM02G19860, OGLUM02G17050, OGLUM06G07440, OGLUM03G02580, OGLUM09G19550, OGLUM07G07790, OGLUM12G18430, OGLUM06G09260, OGLUM07G17340, OGLUM08G24880, OGLUM07G13680, OGLUM07G17260, OGLUM04G00420, EPlOGLuG00000002443, OGLUM04G03540, OGLUM07G24380, OGLUM03G06610, OGLUM08G23200, OGLUM04G09770, OGLUM06G19450,
OGLUM11G05780, OGLUM05G18860, OGLUM02G20610, OGLUM07G01340, OGLUM12G05450, OGLUM05G03550, OGLUM01G41330, OGLUM07G13000, OGLUM03G00540, EPlOGLuG00000001074, OGLUM01G00900, OGLUM12G03380, OGLUM07G25280, OGLUM12G08920, OGLUM01G05430, OGLUM03G36190, OGLUM01G18350, OGLUM02G12570, OGLUM01G12320, OGLUM08G10660, OGLUM10G08870, OGLUM06G05860, OGLUM06G05330, OGLUM05G20060, OGLUM01G36810,
OGLUM11G10520, OGLUM08G09090, OGLUM05G10060, OGLUM08G24930, OGLUM08G12180, OGLUM08G20460, OGLUM05G03000, OGLUM05G11280, OGLUM12G10420, OGLUM08G22320, OGLUM04G19160, OGLUM01G07260, OGLUM09G14880, OGLUM05G18130, OGLUM02G37390, OGLUM06G24260, OGLUM04G25980, OGLUM05G20420, OGLUM08G04070, OGLUM02G10160, EPlOGLuG00000002370, OGLUM04G23750, OGLUM09G08650, OGLUM07G09040, OGLUM12G15590,
OGLUM05G11560, OGLUM11G21080, OGLUM01G40710, OGLUM02G17420, OGLUM07G02560, OGLUM08G03630, OGLUM12G20300, OGLUM06G08430, OGLUM08G05600, OGLUM06G29540, OGLUM09G18090, OGLUM03G14870, OGLUM03G09360, OGLUM12G15480, OGLUM03G30230, OGLUM09G03810, OGLUM10G05550, OGLUM12G21140, OGLUM05G27070, OGLUM01G38480, OGLUM05G26680, OGLUM07G08310, OGLUM08G10740, OGLUM07G14090, OGLUM06G00860,
OGLUM11G09720, OGLUM09G02770, OGLUM01G42620, OGLUM07G17020, OGLUM08G23120, OGLUM02G14660, OGLUM12G14760, OGLUM04G23350, OGLUM07G18540, OGLUM02G13070, OGLUM09G16950, OGLUM07G13670, OGLUM06G25630, OGLUM02G11500, OGLUM04G00490, OGLUM06G13840, OGLUM03G13510, OGLUM12G03040, OGLUM12G12800, OGLUM01G47180, OGLUM05G11100, OGLUM05G18600, OGLUM01G33800, EPlOGLuG00000002213, OGLUM05G05170,
OGLUM09G09850, OGLUM06G17810, OGLUM02G24520, OGLUM04G07020, OGLUM08G22810, OGLUM06G07920, OGLUM06G18760, OGLUM02G31180, OGLUM10G12250, OGLUM06G27180, OGLUM10G02380, OGLUM04G29510, OGLUM04G27780, OGLUM01G02670, OGLUM08G13210, OGLUM01G14730, OGLUM01G29100, OGLUM09G08830, OGLUM01G33340, OGLUM01G28290, OGLUM01G41080, OGLUM05G13930, OGLUM04G26930, OGLUM07G18820, OGLUM02G01810,
OGLUM01G40090, OGLUM02G37200, OGLUM07G18290, OGLUM07G09780, OGLUM08G05940, OGLUM06G07450, OGLUM03G02880, OGLUM08G14690, OGLUM04G10510, OGLUM09G14920, OGLUM03G37350, OGLUM01G40630, OGLUM07G23250, OGLUM08G16410, OGLUM02G29610, OGLUM01G25900, OGLUM01G03780, OGLUM10G15960, OGLUM05G29060, OGLUM02G07190, OGLUM03G22710, OGLUM12G20500, OGLUM11G03190, OGLUM05G24950, OGLUM08G21400,
OGLUM11G09110, OGLUM01G00040, OGLUM04G20360, OGLUM04G09760, OGLUM01G04050, OGLUM02G21540, OGLUM02G16900, OGLUM04G12790, EPlOGLuG00000000840, OGLUM07G26740, OGLUM08G08430, OGLUM04G21630, OGLUM06G27420, OGLUM05G03970, OGLUM01G44330, OGLUM08G01060, OGLUM06G29630, OGLUM09G18370, OGLUM03G19460, OGLUM03G34000, OGLUM03G24920, OGLUM07G12520, OGLUM12G08380, OGLUM10G08640, OGLUM03G04340,
OGLUM06G14730, OGLUM10G08720, OGLUM05G02360, OGLUM06G28670, EPlOGLuG00000000546, OGLUM02G27020, EPlOGLuG00000002782, OGLUM04G06740, OGLUM02G34130, OGLUM11G17940, OGLUM05G22740, OGLUM05G13720, OGLUM10G05600, OGLUM03G33550, OGLUM04G11690, OGLUM04G06170, OGLUM12G17090, OGLUM08G12200, OGLUM06G08350, OGLUM05G06850, OGLUM01G29830, OGLUM07G15340, OGLUM11G22040, OGLUM03G24600, OGLUM10G14980,
OGLUM11G14150, OGLUM11G05620, OGLUM08G24290, EPlOGLuG00000003356, OGLUM04G03880, OGLUM01G05920, OGLUM03G25250, OGLUM08G11680, OGLUM09G07760, OGLUM01G37680, OGLUM12G20420, OGLUM10G02090, OGLUM05G06020, OGLUM02G01780, OGLUM08G11840, OGLUM06G09180, OGLUM07G09660, OGLUM05G00240, OGLUM11G04980, OGLUM08G01880, OGLUM01G27040, OGLUM08G03100, OGLUM06G05640, OGLUM03G01170, OGLUM08G06070,
OGLUM07G19140, OGLUM10G10140, OGLUM09G11530, OGLUM09G19700, OGLUM02G05830, OGLUM01G49060, OGLUM01G10340, OGLUM05G11830, OGLUM10G18470, OGLUM02G28950, OGLUM01G00120, OGLUM12G18590, OGLUM01G23200, OGLUM10G09200, OGLUM12G21690, OGLUM08G02260, OGLUM06G00120, OGLUM02G19910, OGLUM05G01030, OGLUM01G46320, OGLUM02G12290, OGLUM05G29670, OGLUM06G06690, OGLUM12G20820, OGLUM04G26670,
OGLUM10G02440, OGLUM12G06860, OGLUM12G07480, OGLUM03G19090, OGLUM03G29100, OGLUM06G07350, OGLUM05G26280, OGLUM08G09970, OGLUM09G12550, OGLUM06G15560, OGLUM02G26910, OGLUM02G23500, OGLUM06G26580, OGLUM03G23950, OGLUM07G04910, OGLUM09G20270, OGLUM06G25660, OGLUM04G26840, OGLUM05G06860, OGLUM04G02140, OGLUM05G07550, OGLUM02G37560, OGLUM03G13850, OGLUM04G30130, OGLUM06G25270,
OGLUM11G16160, OGLUM01G33900, OGLUM09G08200, OGLUM01G10520, OGLUM07G25080, OGLUM01G09360, OGLUM09G12840, OGLUM12G04290, OGLUM05G27160, OGLUM07G27150, OGLUM08G16710, OGLUM01G12620, OGLUM09G20600, OGLUM02G05410, OGLUM03G23230, OGLUM10G19710, OGLUM11G15040, OGLUM12G16900, OGLUM06G07950, OGLUM10G16180, OGLUM12G18330, OGLUM07G01620, OGLUM05G25970, OGLUM06G21470, OGLUM10G01840,
OGLUM11G01390, OGLUM06G28540, OGLUM10G11500, OGLUM03G18660, OGLUM04G19570, OGLUM01G01370, OGLUM05G04040, OGLUM06G28400, OGLUM01G04860, OGLUM10G11290, OGLUM07G03600, OGLUM02G16880, OGLUM05G07720, OGLUM04G01480, OGLUM10G20000, OGLUM01G03030, OGLUM01G48330, OGLUM06G16770, OGLUM01G03280, OGLUM02G00160, OGLUM07G15970, OGLUM07G23270, OGLUM01G07240, OGLUM10G09630, OGLUM06G04910,
OGLUM11G00540, OGLUM03G17580, OGLUM04G13350, EPlOGLuG00000002799, OGLUM09G06620, OGLUM10G19500, OGLUM09G17540, OGLUM07G15420, OGLUM05G02220, OGLUM03G11980, OGLUM08G08150, OGLUM05G07920, OGLUM05G24920, OGLUM02G06230, OGLUM10G00720, OGLUM04G03420, OGLUM01G30520, OGLUM08G23040, OGLUM05G25950, OGLUM07G27220, OGLUM06G18200, OGLUM12G06200, EPlOGLuG00000002212, OGLUM02G34250, OGLUM07G25590,
OGLUM10G01880, OGLUM08G22400, OGLUM07G22780, OGLUM05G29430, EPlOGLuG00000000492, OGLUM01G45480, EPlOGLuG00000000859, OGLUM03G27640, OGLUM10G11900, OGLUM04G23300, OGLUM09G11470, OGLUM09G00570, OGLUM01G40650, OGLUM12G14310, OGLUM12G17160, OGLUM05G11120, OGLUM01G21580, OGLUM06G11000, OGLUM09G01210, OGLUM08G19870, OGLUM03G04220, OGLUM04G22430, OGLUM04G00670, OGLUM02G16440, OGLUM01G15610,
EPlOGLuG00000003218, OGLUM10G01820, OGLUM01G08270, OGLUM01G07070, OGLUM08G17690, OGLUM01G31360, OGLUM05G04850, OGLUM09G17360, OGLUM12G00550, OGLUM11G03200, OGLUM03G09120, OGLUM07G26920, OGLUM02G30380, EPlOGLuG00000000242, OGLUM03G01260, OGLUM08G21410, OGLUM03G11780, OGLUM03G23190, OGLUM08G16440, OGLUM03G08370, OGLUM01G15790, OGLUM03G17370, OGLUM05G24600, OGLUM03G27910, OGLUM08G09850,
OGLUM01G06240, OGLUM07G20890, OGLUM07G08760, OGLUM12G18120, OGLUM03G35710, OGLUM07G20100, OGLUM10G17070, OGLUM07G18830, OGLUM05G23660, OGLUM01G26140, OGLUM07G05750, OGLUM04G18770, OGLUM04G12320, OGLUM06G02230, OGLUM06G17430, OGLUM09G20690, OGLUM01G00760, OGLUM05G00760, OGLUM01G38630, OGLUM11G06100, OGLUM02G07880, OGLUM09G19250, OGLUM01G49600, OGLUM12G09370, OGLUM03G28460,
OGLUM08G21260, OGLUM05G25760, OGLUM03G16090, OGLUM09G17770, OGLUM08G21780, OGLUM01G38800, OGLUM11G14900, OGLUM08G01940, OGLUM02G04910, OGLUM05G27170, OGLUM02G33560, OGLUM06G18600, OGLUM04G05780, OGLUM03G05160, OGLUM09G15540, OGLUM01G01000, OGLUM12G04260, OGLUM02G32720, OGLUM09G09180, OGLUM10G11340, OGLUM06G10020, OGLUM12G12220, OGLUM12G13940, OGLUM11G22910, OGLUM09G06260,
OGLUM02G13950, OGLUM04G16270, OGLUM11G14980, OGLUM06G15250, OGLUM05G11370, OGLUM05G05060, OGLUM05G27830, OGLUM03G18620, OGLUM02G32140, OGLUM02G07060, OGLUM12G20380, OGLUM04G03600, OGLUM11G22630, OGLUM10G15200, OGLUM08G24200, OGLUM05G16830, OGLUM11G20180, OGLUM06G08030, OGLUM06G28890, OGLUM02G16370, OGLUM09G10710, OGLUM02G24180, OGLUM11G12740, OGLUM03G08540, OGLUM03G29820,
OGLUM04G15910, OGLUM06G04840, OGLUM05G26450, OGLUM04G08070, OGLUM03G40860, OGLUM07G15000, OGLUM02G06990, OGLUM12G13230, OGLUM02G26430, OGLUM06G03280, OGLUM02G24070, OGLUM01G31630, OGLUM07G11630, OGLUM04G05630, OGLUM12G10160, OGLUM12G03980, OGLUM02G37240, OGLUM01G26450, OGLUM07G07300, OGLUM11G05840, OGLUM03G10070, OGLUM02G18410, OGLUM02G08150, OGLUM05G15590, OGLUM06G01770,
OGLUM05G01310, OGLUM11G07910, OGLUM03G07520, OGLUM07G14430, OGLUM09G18950, OGLUM09G14760, OGLUM09G13080, OGLUM01G14420, OGLUM04G02210, OGLUM06G11230, OGLUM10G12410, OGLUM08G08910, OGLUM06G09320, OGLUM08G03040, OGLUM09G14620, OGLUM12G10270, OGLUM12G11000, OGLUM09G01650, OGLUM07G02710, OGLUM02G00560, OGLUM01G35710, OGLUM04G24000, OGLUM07G07780, OGLUM06G18800, OGLUM10G14140,
OGLUM05G05300, OGLUM05G26650, OGLUM02G30110, OGLUM07G02150, OGLUM07G22330, OGLUM09G00360, OGLUM01G02600, OGLUM01G36980, OGLUM06G28980, OGLUM08G18960, OGLUM08G07670, OGLUM07G17540, OGLUM08G02640, OGLUM08G18970, OGLUM02G22120, OGLUM06G15620, OGLUM09G06250, OGLUM11G21520, OGLUM02G37050, OGLUM06G25620, OGLUM04G05830, OGLUM07G19430, OGLUM07G09950, EPlOGLuG00000002626, OGLUM12G04700,
OGLUM05G20310, OGLUM06G03220, OGLUM02G11330, OGLUM03G35960, OGLUM05G02600, OGLUM02G03180, OGLUM01G35160, OGLUM10G13840, OGLUM03G41270, OGLUM08G02320, OGLUM11G08820, OGLUM07G14610, OGLUM07G02520, OGLUM02G17210, OGLUM11G13010, OGLUM07G01290, OGLUM08G22240, OGLUM02G31200, OGLUM12G03170, OGLUM01G29530, OGLUM12G02460, OGLUM09G06400, OGLUM11G16880, OGLUM09G16240, OGLUM02G21780,
OGLUM10G04890, OGLUM03G21120, OGLUM08G08740, OGLUM12G20760, OGLUM08G16530, OGLUM03G41560, OGLUM08G06660, OGLUM02G15710, OGLUM08G21520, EPlOGLuG00000002579, OGLUM02G12960, OGLUM03G15080, OGLUM02G18720, OGLUM07G14330, OGLUM01G39140, OGLUM08G08660, OGLUM08G17310, OGLUM02G01160, OGLUM02G18750, OGLUM10G00120, OGLUM05G27480, OGLUM12G19150, OGLUM02G06670, OGLUM07G06390, OGLUM08G03260,
OGLUM01G18390, OGLUM07G16690, OGLUM07G25060, OGLUM11G02910, EPlOGLuG00000003106, OGLUM08G21530, OGLUM07G00850, OGLUM09G16600, OGLUM09G16000, OGLUM03G36940, OGLUM09G01040, OGLUM03G09660, OGLUM12G04210, OGLUM12G06450, OGLUM03G09080, OGLUM05G17490, OGLUM01G40980, EPlOGLuG00000001782, OGLUM04G20460, OGLUM07G07130, OGLUM03G30610, OGLUM01G11010, OGLUM01G29860, OGLUM03G03880, OGLUM11G17260,
OGLUM03G15990, OGLUM05G06770, OGLUM07G20630, OGLUM06G00200, OGLUM07G16990, OGLUM10G17730, OGLUM03G13970, OGLUM09G10580, OGLUM12G05210, OGLUM02G06220, OGLUM10G10460, OGLUM03G33670, OGLUM05G21370, OGLUM02G01380, OGLUM01G38400, OGLUM10G02960, OGLUM08G24860, OGLUM09G12510, OGLUM05G18650, OGLUM09G17320, OGLUM08G03090, OGLUM07G26450, OGLUM09G09780, OGLUM02G13500, OGLUM08G17320,
OGLUM07G03050, OGLUM07G24930, OGLUM01G29390, OGLUM01G34050, EPlOGLuG00000002462, OGLUM01G49750, OGLUM03G14020, OGLUM04G13620, OGLUM02G32400, OGLUM04G16080, OGLUM07G22410, OGLUM08G04570, OGLUM08G12120, OGLUM11G18530, OGLUM06G10460, OGLUM05G15180, OGLUM10G16060, OGLUM12G03350, OGLUM07G19330, OGLUM07G19740, OGLUM04G24410, OGLUM02G07360, OGLUM12G12900, OGLUM05G12750, OGLUM04G01240,
OGLUM11G04520, OGLUM08G18090, OGLUM03G22310, OGLUM12G11870, OGLUM04G23340, OGLUM03G00530, OGLUM03G39720, OGLUM03G09400, OGLUM04G16470, OGLUM02G34340, EPlOGLuG00000000900, OGLUM03G11540, OGLUM02G01500, OGLUM01G49950, OGLUM10G19690, OGLUM05G21700, OGLUM01G12720, OGLUM07G19080, OGLUM08G06280, OGLUM04G20590, OGLUM02G30800, OGLUM01G16640, OGLUM06G19130, OGLUM03G39470, OGLUM12G07680,
OGLUM09G14460, OGLUM11G16350, OGLUM09G19690, OGLUM03G11330, OGLUM06G26010, OGLUM10G00700, OGLUM07G06560, OGLUM04G15060, OGLUM12G09750, OGLUM01G07280, OGLUM11G15230, OGLUM09G09350, OGLUM02G25590, OGLUM01G07830, OGLUM08G04760, OGLUM04G27570, OGLUM07G18960, OGLUM01G17340, OGLUM03G04650, OGLUM12G00380, OGLUM02G30740, OGLUM06G00030, OGLUM09G17910, OGLUM05G27290, OGLUM02G03800,
OGLUM08G14330, OGLUM06G26300, OGLUM03G02120, EPlOGLuG00000001236, OGLUM07G13580, OGLUM01G07130, OGLUM06G24610, OGLUM01G39120, OGLUM01G19830, OGLUM05G18560, OGLUM02G17450, EPlOGLuG00000000533, OGLUM09G17030, OGLUM08G08100, OGLUM02G24800, OGLUM05G28570, OGLUM01G24130, OGLUM07G23950, OGLUM12G16540, EPlOGLuG00000001283, OGLUM11G06290, OGLUM06G08800, OGLUM04G12600, OGLUM09G17220, OGLUM04G16100,
OGLUM07G22270, OGLUM09G10100, OGLUM08G18800, OGLUM01G05720, OGLUM09G09830, OGLUM03G03650, OGLUM09G15090, OGLUM04G16850, OGLUM02G02210, OGLUM01G00860, OGLUM08G01010, OGLUM01G41320, OGLUM02G31530, OGLUM03G35670, OGLUM05G18470, OGLUM09G03460, OGLUM10G18850, OGLUM02G24730, OGLUM12G08250, OGLUM03G06950, OGLUM11G06710, OGLUM11G12110, OGLUM02G29350, OGLUM05G18030, OGLUM05G02590,
OGLUM02G12200, OGLUM08G10330, OGLUM07G03060, OGLUM07G02640, OGLUM12G13480, OGLUM04G00300, OGLUM06G06460, OGLUM07G23430, OGLUM12G18630, OGLUM09G16140, OGLUM03G03810, OGLUM01G35920, OGLUM05G26520, OGLUM06G07100, OGLUM05G06240, OGLUM03G13760, OGLUM06G19530, OGLUM05G06290, OGLUM03G33570, OGLUM11G04680, OGLUM11G21040, OGLUM02G18020, OGLUM04G03900, OGLUM02G36400, OGLUM05G06250,
OGLUM03G32520, OGLUM03G35150, OGLUM06G24710, OGLUM03G17390, OGLUM06G25910, OGLUM06G10350, OGLUM07G20920, OGLUM04G22360, OGLUM12G08040, OGLUM09G20020, OGLUM02G07120, OGLUM01G32750, OGLUM01G43110, EPlOGLuG00000002331, OGLUM01G48660, OGLUM10G12470, OGLUM07G18630, OGLUM03G38560, OGLUM09G12410, OGLUM08G18790, OGLUM10G18320, OGLUM07G12910, OGLUM01G44290, OGLUM01G08980, OGLUM07G05220,
OGLUM09G08590, OGLUM09G09640, OGLUM07G03310, OGLUM02G14580, OGLUM03G20030, OGLUM03G08480, OGLUM11G13170, OGLUM06G06430, OGLUM06G05610, OGLUM08G03180, OGLUM05G17480, OGLUM07G04750, OGLUM04G11900, OGLUM06G04740, OGLUM05G16220, OGLUM05G20410, OGLUM04G25260, OGLUM03G28290, OGLUM06G19400, OGLUM06G08900, OGLUM05G20770, OGLUM02G37680, OGLUM06G18380, OGLUM12G11430, OGLUM09G01050,
OGLUM09G18630, OGLUM01G28010, OGLUM08G18810, OGLUM04G06230, OGLUM08G11550, OGLUM01G43580, OGLUM01G11000, OGLUM03G30940, OGLUM03G41070, OGLUM05G16770, OGLUM03G35230, OGLUM05G13700, OGLUM04G21180, OGLUM08G17710, OGLUM03G30800, OGLUM06G12430, OGLUM08G21820, OGLUM02G10560, OGLUM01G30310, OGLUM06G03140, OGLUM02G30470, OGLUM06G13640, OGLUM10G10570, OGLUM10G09560, OGLUM04G14970,
OGLUM02G05740, OGLUM09G21140, OGLUM01G48440, OGLUM03G05080, OGLUM05G03690, OGLUM08G09710, OGLUM05G02300, OGLUM07G15290, OGLUM05G06320, OGLUM03G34200, OGLUM02G15380, OGLUM06G17260, OGLUM10G18640, OGLUM01G47980, OGLUM04G04900, OGLUM05G12210, OGLUM03G28170, OGLUM09G11720, OGLUM01G29580, OGLUM05G18480, OGLUM05G09320, OGLUM02G14960, OGLUM03G24010, OGLUM02G10350, OGLUM01G26740,
OGLUM06G02410, OGLUM12G00590, OGLUM02G35020, OGLUM04G06990, OGLUM10G18730, OGLUM08G09280, OGLUM07G24170, OGLUM10G02230, OGLUM04G23610, OGLUM03G24860, OGLUM07G00570, OGLUM02G12800, OGLUM02G02630, OGLUM01G35650, OGLUM01G41210, OGLUM03G26650, OGLUM03G20850, EPlOGLuG00000002570, OGLUM07G06100, OGLUM01G18630, OGLUM04G10970, OGLUM02G20450, OGLUM09G18240, OGLUM04G13020, OGLUM05G12380,
OGLUM06G14050, OGLUM03G15540, OGLUM12G19870, OGLUM06G07800, OGLUM12G01710, OGLUM01G45440, OGLUM07G12490, OGLUM01G23780, OGLUM04G27930, OGLUM01G18820, OGLUM07G20580, OGLUM02G14870, OGLUM11G03070, OGLUM02G33750, OGLUM01G20940, OGLUM09G10570, OGLUM01G13300, OGLUM09G18210, OGLUM02G31640, OGLUM04G17990, OGLUM07G23160, OGLUM08G15530, OGLUM11G11610, OGLUM02G17350, OGLUM02G27510,
OGLUM10G13030, OGLUM11G10470, OGLUM07G15390, EPlOGLuG00000002377, OGLUM08G10480, OGLUM02G08660, OGLUM02G13550, OGLUM06G22800, OGLUM05G11870, OGLUM10G10780, OGLUM05G11480, OGLUM02G05320, OGLUM06G15240, OGLUM05G21220, OGLUM08G04890, OGLUM08G24870, OGLUM12G20030, OGLUM11G07590, OGLUM02G29330, OGLUM06G19630, OGLUM08G02230, OGLUM02G04130, OGLUM07G11080, OGLUM08G17340, OGLUM11G03710,
OGLUM01G49120, OGLUM03G13190, OGLUM02G01110, OGLUM03G00050, OGLUM06G02510, OGLUM09G18280, OGLUM03G19250, OGLUM03G29230, OGLUM07G01560, OGLUM07G16580, EPlOGLuG00000003393, OGLUM02G22770, OGLUM10G00240, OGLUM03G25130, EPlOGLuG00000000583, OGLUM12G00120, EPlOGLuG00000000422, OGLUM06G00990, OGLUM02G01680, OGLUM04G03820, OGLUM06G27750, OGLUM01G24450, OGLUM01G44910, OGLUM01G04810, OGLUM06G25980,
OGLUM01G15730, OGLUM03G02110, OGLUM11G20630, OGLUM03G07620, OGLUM01G10380, OGLUM01G01530, OGLUM03G31250, OGLUM12G16400, OGLUM11G15550, OGLUM04G21780, OGLUM11G06110, OGLUM05G17070, OGLUM06G23020, OGLUM01G39990, OGLUM08G10610, OGLUM11G05150, OGLUM07G22130, OGLUM11G05600, OGLUM02G26230, OGLUM05G11430, OGLUM03G23100, OGLUM01G20170, OGLUM09G11400, OGLUM02G33770, OGLUM04G25800,
OGLUM12G15030, OGLUM12G17300, OGLUM05G17060, OGLUM10G17040, OGLUM11G07420, OGLUM10G13870, OGLUM03G18370, OGLUM02G26850, OGLUM09G12380, OGLUM11G04820, OGLUM12G11310, EPlOGLuG00000002745, OGLUM10G07570, OGLUM06G28550, OGLUM04G18220, OGLUM12G06510, OGLUM05G02100, EPlOGLuG00000001942, OGLUM09G18070, OGLUM07G05680, OGLUM08G16570, OGLUM02G30150, OGLUM04G11520, OGLUM09G09090, OGLUM05G05220,
OGLUM05G03010, OGLUM04G19510, OGLUM02G11090, OGLUM07G11470, OGLUM12G16300, OGLUM08G18210, OGLUM07G06320, OGLUM05G10190, OGLUM05G16310, OGLUM02G35820, OGLUM01G40810, OGLUM08G15610, OGLUM04G11930, OGLUM08G16560, OGLUM04G18740, OGLUM07G06880, OGLUM10G02400, OGLUM12G18010, OGLUM04G22420, OGLUM06G24950, OGLUM04G24380, OGLUM04G08370, EPlOGLuG00000001794, OGLUM11G11380, OGLUM11G03130,
OGLUM04G06290, OGLUM04G08210, OGLUM09G08000, OGLUM08G05830, OGLUM03G38660, OGLUM02G04960, OGLUM07G11500, OGLUM12G16800, OGLUM10G16320, OGLUM06G21090, OGLUM01G06190, OGLUM04G16740, OGLUM01G45680, OGLUM01G45470, OGLUM02G17480, OGLUM04G06640, OGLUM02G16080, OGLUM05G09650, OGLUM03G39620, OGLUM10G05780, OGLUM03G28340, OGLUM01G17020, OGLUM07G21230, OGLUM02G09450, OGLUM11G19140,
OGLUM07G16930, OGLUM10G02710, OGLUM01G27170, OGLUM05G06370, OGLUM05G17890, OGLUM11G19600, OGLUM09G12890, OGLUM02G00200, OGLUM04G23030, OGLUM09G16070, OGLUM10G19120, OGLUM12G19550, OGLUM04G10540, OGLUM05G25550, OGLUM02G15360, OGLUM11G03720, OGLUM04G18630, OGLUM05G26510, EPlOGLuG00000000474, OGLUM01G05130, OGLUM05G19650, OGLUM11G08020, OGLUM07G17780, OGLUM03G23400, OGLUM05G11270,
OGLUM08G15330, OGLUM01G05880, OGLUM07G09810, OGLUM02G06360, OGLUM03G14430, OGLUM01G14200, OGLUM11G19640, OGLUM11G10510, OGLUM03G12620, EPlOGLuG00000000651, OGLUM03G36240, OGLUM02G21150, OGLUM01G08690, OGLUM02G07730, OGLUM07G14060, OGLUM01G00910, OGLUM05G24110, OGLUM04G05200, OGLUM01G10230, OGLUM01G37270, OGLUM07G17190, OGLUM06G22600, OGLUM11G17740, OGLUM03G05260, OGLUM10G08540,
OGLUM08G15080, OGLUM01G35250, OGLUM05G22760, OGLUM02G03620, OGLUM10G13250, OGLUM12G19930, OGLUM07G06360, OGLUM03G26110, OGLUM12G15000, OGLUM03G03920, OGLUM08G15210, OGLUM11G15420, OGLUM08G14720, OGLUM08G23210, OGLUM05G10380, OGLUM08G15980, OGLUM06G05880, OGLUM10G19930, OGLUM03G28940, OGLUM03G34620, OGLUM03G23080, OGLUM05G03760, OGLUM10G17350, OGLUM01G23430, OGLUM07G19110,
OGLUM07G23540, OGLUM07G07580, OGLUM02G21340, OGLUM05G25500, OGLUM02G21450, OGLUM08G17330, OGLUM03G05860, OGLUM06G16230, OGLUM04G06300, OGLUM03G23030, OGLUM07G15090, OGLUM11G21460, OGLUM06G11110, OGLUM03G30680, OGLUM06G18570, OGLUM06G24460, OGLUM01G01540, OGLUM07G04900, OGLUM01G38210, OGLUM05G03500, OGLUM03G06690, OGLUM08G23070, OGLUM05G07110, OGLUM03G35980, OGLUM05G14710,
OGLUM10G18930, OGLUM03G24210, OGLUM09G08880, OGLUM04G17610, OGLUM04G29910, OGLUM12G11490, OGLUM05G29520, OGLUM04G29190, OGLUM04G14120, OGLUM09G20680, OGLUM07G09350, OGLUM05G03130, OGLUM05G14830, OGLUM09G08500, OGLUM04G22000, OGLUM08G05570, OGLUM11G22060, OGLUM11G21350, OGLUM02G14700, OGLUM07G07700, OGLUM01G38470, OGLUM07G12210, OGLUM10G16230, OGLUM09G12050, OGLUM02G15590,
OGLUM04G17490, OGLUM07G04760, OGLUM12G11640, OGLUM04G12240, OGLUM05G25590, OGLUM05G02890, OGLUM04G26400, OGLUM01G00490, OGLUM03G03660, OGLUM08G17470, OGLUM01G09980, OGLUM02G37120, OGLUM06G21080, OGLUM07G13280, OGLUM03G39570, OGLUM05G09910, OGLUM09G14510, OGLUM03G12660, OGLUM08G23050, OGLUM01G09450, OGLUM11G19180, EPlOGLuG00000002261, OGLUM07G18130, OGLUM03G02200, OGLUM06G29210,
OGLUM09G10490, OGLUM03G24810, OGLUM05G17460, OGLUM10G10730, OGLUM06G10810, OGLUM08G08960, OGLUM09G13090, OGLUM09G11270, OGLUM03G29970, OGLUM05G08270, OGLUM02G15490, OGLUM01G30860, OGLUM05G20360, OGLUM01G22700, OGLUM03G10550, OGLUM06G23320, OGLUM03G11940, OGLUM05G06970, OGLUM04G25250, OGLUM04G24960, OGLUM09G09460, OGLUM06G14540, OGLUM07G17250, OGLUM05G13620, OGLUM08G01660,
OGLUM02G14820, OGLUM08G06600, OGLUM09G18930, OGLUM04G15130, OGLUM09G08100, OGLUM09G03540, OGLUM08G04400, OGLUM06G12520, OGLUM03G06300, OGLUM01G43180, OGLUM05G14440, OGLUM02G14410, OGLUM07G25620, OGLUM05G07130, EPlOGLuG00000002677, OGLUM02G06580, OGLUM04G05820, OGLUM01G06570, OGLUM03G11170, OGLUM01G24340, OGLUM06G18510, OGLUM09G19270, OGLUM06G03270, OGLUM04G00990, OGLUM06G20610,
OGLUM09G14420, OGLUM01G43140, OGLUM02G17650, OGLUM04G08500, OGLUM12G21330, OGLUM02G02340, OGLUM05G19110, OGLUM02G21320, OGLUM09G14100, OGLUM01G32540, OGLUM02G20460, OGLUM03G37080, OGLUM04G26080, OGLUM06G25100, OGLUM11G12980, OGLUM07G21110, OGLUM11G20700, OGLUM11G12950, OGLUM10G07650, OGLUM08G15270, OGLUM06G08050, OGLUM08G15000, OGLUM03G24440, OGLUM12G09620, OGLUM10G18860,
OGLUM09G00640, OGLUM08G04230, OGLUM08G21690, OGLUM08G15280, OGLUM05G06350, OGLUM09G10630, OGLUM02G02600, OGLUM12G10130, OGLUM09G13950, OGLUM12G18260, OGLUM07G08510, OGLUM12G01930, OGLUM04G23620, OGLUM05G10210, OGLUM01G17160, OGLUM09G14970, OGLUM04G29970, OGLUM03G18120, OGLUM04G25850, OGLUM02G38410, OGLUM01G01310, OGLUM11G03450, OGLUM01G30990, OGLUM02G05430, OGLUM03G38900,
OGLUM02G20710, OGLUM07G14150, OGLUM10G15310, OGLUM12G09010, OGLUM08G05690, OGLUM04G20950, OGLUM01G39950, OGLUM10G14010, OGLUM06G16200, OGLUM04G22660, OGLUM05G00690, OGLUM10G05230, OGLUM01G23140, OGLUM01G46720, OGLUM04G16010, OGLUM07G07610, OGLUM08G12300, OGLUM05G22020, OGLUM04G23630, OGLUM11G06590, OGLUM10G13980, OGLUM01G31920, OGLUM04G04500, OGLUM05G24430, OGLUM10G18410,
OGLUM03G34500, OGLUM08G18920, OGLUM02G06320, OGLUM03G29860, OGLUM01G19950, OGLUM06G10280, OGLUM03G39500, OGLUM04G04580, OGLUM12G20090, OGLUM09G06870, OGLUM07G03920, OGLUM01G06670, OGLUM10G09170, OGLUM06G17950, OGLUM02G07560, OGLUM09G13730, OGLUM02G22880, OGLUM01G44280, OGLUM09G19620, OGLUM01G22530, OGLUM03G34220, OGLUM02G13370, OGLUM10G13910, OGLUM03G41220, OGLUM06G10550,
OGLUM04G14380, OGLUM06G18640, OGLUM03G13020, OGLUM05G21480, OGLUM08G10160, OGLUM04G25420, OGLUM12G16500, OGLUM06G10100, OGLUM07G16450, OGLUM05G29570, OGLUM10G01140, OGLUM12G05610, OGLUM01G16400, OGLUM01G20370, OGLUM03G06050, OGLUM02G07390, OGLUM11G18960, OGLUM04G10520, OGLUM03G27110, OGLUM08G08790, OGLUM01G07950, OGLUM04G18820, OGLUM11G09090, EPlOGLuG00000000251, OGLUM05G27780,
OGLUM02G38820, OGLUM12G19490, OGLUM03G21880, OGLUM12G20950, OGLUM11G16090, OGLUM04G16530, OGLUM09G19330, OGLUM02G23730, OGLUM04G07180, OGLUM02G07610, OGLUM11G02250, OGLUM04G27060, OGLUM02G31810, OGLUM09G18660, OGLUM02G23430, OGLUM09G05910, OGLUM03G34350, EPlOGLuG00000001000, OGLUM01G24420, OGLUM11G07990, OGLUM02G11850, OGLUM06G07760, OGLUM04G18650, OGLUM12G11410, OGLUM07G20060,
OGLUM05G10770, OGLUM02G18120, OGLUM12G04140, OGLUM05G02250, OGLUM12G02710, OGLUM04G22550, OGLUM06G14240, OGLUM06G06070, OGLUM01G29960, OGLUM10G11120, OGLUM10G13590, OGLUM08G15870, OGLUM04G08590, EPlOGLuG00000000237, OGLUM10G15530, OGLUM06G03640, OGLUM05G03110, OGLUM06G24570, OGLUM05G10050, OGLUM04G20370, OGLUM02G28520, OGLUM09G00010, OGLUM07G23960, OGLUM03G24570, OGLUM01G50240,
OGLUM08G20130, OGLUM08G09070, OGLUM07G25780, OGLUM12G02540, OGLUM03G37630, OGLUM07G11180, OGLUM09G17310, OGLUM01G07360, OGLUM01G15380, OGLUM08G03990, OGLUM02G27100, OGLUM05G16410, OGLUM08G09380, OGLUM01G37640, OGLUM02G23460, OGLUM06G06750, OGLUM05G22210, OGLUM05G01250, OGLUM02G02280, OGLUM03G27140, OGLUM09G11970, OGLUM12G20400, OGLUM10G14570, OGLUM05G03670, OGLUM01G03470,
OGLUM04G09960, OGLUM05G15230, OGLUM01G49270, OGLUM04G22080, OGLUM07G11540, OGLUM02G14400, OGLUM12G11270, OGLUM08G02460, OGLUM08G19070, OGLUM02G15210, OGLUM07G21140, OGLUM07G13220, OGLUM02G25950, OGLUM04G13630, OGLUM08G05980, OGLUM11G15400, OGLUM04G17480, OGLUM04G01370, OGLUM02G17610, OGLUM09G20750, OGLUM02G08420, OGLUM05G13660, OGLUM08G01290, OGLUM01G32830, OGLUM06G23800,
OGLUM01G33600, OGLUM09G18610, EPlOGLuG00000003216, OGLUM06G01060, OGLUM01G36710, OGLUM08G03400, OGLUM03G02440, EPlOGLuG00000002085, OGLUM01G25330, OGLUM08G12600, OGLUM02G07850, EPlOGLuG00000000771, OGLUM03G32480, OGLUM12G15310, OGLUM07G25730, OGLUM05G13670, OGLUM08G20180, OGLUM11G02990, OGLUM02G39120, OGLUM11G07510, OGLUM09G19180, OGLUM01G25290, OGLUM11G07790, OGLUM10G13730, OGLUM09G16060,
OGLUM04G08060, OGLUM11G14640, OGLUM03G07940, OGLUM12G09340, OGLUM05G28230, OGLUM03G13000, OGLUM06G17850, OGLUM04G08300, OGLUM09G12240, OGLUM09G03500, OGLUM10G08470, OGLUM01G08870, OGLUM02G04320, OGLUM05G24030, OGLUM01G04180, OGLUM03G23680, OGLUM05G06300, OGLUM04G12340, OGLUM11G02980, OGLUM06G06570, OGLUM12G14850, OGLUM09G20330, OGLUM09G19590, OGLUM08G00620, OGLUM06G02760,
OGLUM05G22250, OGLUM04G13700, OGLUM03G29490, EPlOGLuG00000002033, OGLUM01G32360, OGLUM07G05960, OGLUM11G20380, OGLUM08G14280, OGLUM08G07540, OGLUM11G08140, OGLUM01G45420, OGLUM10G11270, OGLUM11G06820, OGLUM02G16480, OGLUM06G01290, OGLUM11G10420, OGLUM08G01830, OGLUM08G03430, OGLUM04G27440, OGLUM03G13560, OGLUM05G19880, OGLUM03G39990, OGLUM04G06210, OGLUM03G38720, OGLUM08G02750,
OGLUM03G05660, OGLUM03G21870, OGLUM10G14180, OGLUM07G22660, OGLUM11G10050, OGLUM04G15800, OGLUM03G09030, OGLUM03G04460, OGLUM12G11730, OGLUM04G12020, OGLUM12G16990, OGLUM04G21230, OGLUM03G32050, OGLUM12G15790, OGLUM12G12440, OGLUM08G04710, OGLUM08G15990, OGLUM10G04110, OGLUM03G18270, OGLUM08G07070, OGLUM10G09620, OGLUM08G02250, OGLUM07G04620, OGLUM06G12670, OGLUM04G27510,
OGLUM08G22150, OGLUM12G16970, OGLUM04G03650, OGLUM02G08520, OGLUM04G17790, OGLUM04G29330, OGLUM05G08490, OGLUM07G12450, OGLUM03G32690, OGLUM03G17020, OGLUM11G07930, OGLUM10G07390, OGLUM07G01410, OGLUM05G15140, OGLUM01G12450, OGLUM06G15290, EPlOGLuG00000000276, OGLUM02G27940, OGLUM06G05840, OGLUM05G01360, OGLUM02G18400, OGLUM01G09120, OGLUM04G26700, OGLUM05G00680, OGLUM08G15600,
OGLUM01G18940, OGLUM12G15760, OGLUM06G14220, OGLUM10G13130, OGLUM04G00790, OGLUM05G15100, OGLUM10G15700, OGLUM10G00510, OGLUM02G14630, OGLUM02G23120, OGLUM03G29260, OGLUM01G44000, OGLUM04G22950, OGLUM03G22210, OGLUM06G01440, OGLUM08G20560, OGLUM02G34800, OGLUM09G01660, OGLUM01G10730, OGLUM01G14160, OGLUM01G36030, OGLUM04G16890, OGLUM02G29060, OGLUM08G08390, OGLUM01G18740,
OGLUM11G06090, OGLUM10G11650, OGLUM02G37930, OGLUM04G15350, OGLUM01G16200, OGLUM10G01320, OGLUM01G50160, OGLUM05G02130, OGLUM11G18660, OGLUM01G06380, OGLUM08G11480, OGLUM01G45620, OGLUM09G14820, OGLUM03G08210, OGLUM05G05370, OGLUM02G20260, OGLUM02G17790, OGLUM04G11380, OGLUM03G07090, OGLUM06G14160, OGLUM06G04920, OGLUM07G01120, OGLUM07G07890, OGLUM02G01760, OGLUM01G41600,
OGLUM01G42950, OGLUM02G39630, OGLUM05G29730, OGLUM11G07920, OGLUM01G04190, OGLUM04G29240, OGLUM10G16950, OGLUM09G05820, OGLUM08G14320, OGLUM05G18010, OGLUM06G10930, OGLUM03G32930, OGLUM09G06060, OGLUM07G05850, OGLUM05G07150, OGLUM03G41470, OGLUM04G24270, OGLUM01G42880, OGLUM02G18190, OGLUM03G38150, OGLUM02G39350, OGLUM09G11350, OGLUM10G18180, OGLUM06G14980, OGLUM06G01420,
OGLUM04G08710, OGLUM07G06440, OGLUM09G11810, OGLUM01G47020, OGLUM11G09560, OGLUM05G09260, OGLUM11G03010, OGLUM06G23640, OGLUM01G36320, OGLUM01G20150, OGLUM07G14950, OGLUM01G03770, OGLUM02G23900, OGLUM01G39400, OGLUM04G12740, OGLUM07G02680, EPlOGLuG00000001572, OGLUM05G10630, OGLUM05G13760, OGLUM05G19200, OGLUM01G43210, EPlOGLuG00000000009, OGLUM12G18250, OGLUM05G04610, OGLUM05G00940,
OGLUM07G01730, OGLUM02G36900, OGLUM10G09360, OGLUM03G21190, OGLUM03G35750, OGLUM05G17950, OGLUM03G36110, OGLUM06G24830, OGLUM04G12720, OGLUM03G35550, OGLUM01G45200, OGLUM03G01160, OGLUM01G04620, OGLUM06G06970, OGLUM03G31480, OGLUM02G02850, OGLUM06G15920, OGLUM05G00720, OGLUM01G07470, OGLUM05G12950, OGLUM01G32580, OGLUM09G03690, OGLUM02G37670, OGLUM10G13310, OGLUM06G21380,
OGLUM03G17230, OGLUM02G22810, OGLUM01G05940, OGLUM12G17730, OGLUM04G29990, OGLUM05G08870, OGLUM03G15300, OGLUM03G41630, OGLUM06G06290, OGLUM04G04330, OGLUM06G03410, OGLUM06G27920, OGLUM12G21150, OGLUM09G00020, OGLUM05G01820, OGLUM03G15790, OGLUM12G18600, OGLUM02G33900, OGLUM01G25070, OGLUM01G30740, OGLUM02G06270, OGLUM03G40660, OGLUM08G14020, OGLUM03G36720, OGLUM02G14770,
OGLUM05G29470, OGLUM01G04710, OGLUM06G00560, OGLUM03G09930, OGLUM09G18380, OGLUM02G02880, OGLUM07G17570, OGLUM02G39210, OGLUM05G26340, OGLUM02G38210, OGLUM06G16180, OGLUM10G14230, OGLUM10G06660, OGLUM01G47760, OGLUM07G02470, OGLUM05G10450, OGLUM11G03390, OGLUM04G13310, OGLUM02G02510, OGLUM09G09260, OGLUM10G07920, OGLUM06G22480, OGLUM07G16140, OGLUM06G04070, OGLUM02G06750
